MapMan bin: Protein homeostasis > proteolysis > metallopeptidase activities > FtsH endopeptidase activities > FtsH mitochondrial protease complexes > m-AAA protease heterodimers
Species: Cucumis sativus
Database: MapMan bin assignment (MapMan store resource 536)
Identifier: 19.4.5.8.1.2
Parent bin: Protein homeostasis > proteolysis > metallopeptidase activities > FtsH endopeptidase activities > FtsH mitochondrial protease complexes
Child terms with annotated genes: Protein homeostasis > proteolysis > metallopeptidase activities > FtsH endopeptidase activities > FtsH mitochondrial protease complexes > m-AAA protease heterodimers > component Fts3/10 (2); Protein homeostasis > proteolysis > metallopeptidase activities > FtsH endopeptidase activities > FtsH mitochondrial protease complexes > m-AAA protease heterodimers > component prohibitin (1)

Protein homeostasis > proteolysis > metallopeptidase activities > FtsH endopeptidase activities > FtsH mitochondrial protease complexes > m-AAA protease heterodimers > component Fts3/10 (2):
- csav3_4g025100
- csav3_6g016700

Protein homeostasis > proteolysis > metallopeptidase activities > FtsH endopeptidase activities > FtsH mitochondrial protease complexes > m-AAA protease heterodimers > component prohibitin (1):
csav3_1g001480
